# Arginine and proline metabolism - Frigoribacterium sp. NBH87
KEGG pathway frn00330
Organism: Frigoribacterium sp. NBH87 (Prokaryotes > Bacteria > Actinomycetota > Frigoribacterium)
Projected from a reference pathway through KEGG orthologs, so not all of it need apply to this organism.
Class: Metabolism > Amino acid metabolism

Proline biosynthesis, glutamate => proline (module M00015, complete in this genome):
(1) L-Glutamate => L-Glutamyl 5-phosphate. ATP + L-Glutamate <=> ADP + L-Glutamyl 5-phosphate (R00239, EC 2.7.2.11). Catalysed by glutamate 5-kinase: proB (F1C15_04050).
(2) L-Glutamyl 5-phosphate => L-Glutamate 5-semialdehyde. L-Glutamate 5-semialdehyde + Orthophosphate + NADP+ <=> L-Glutamyl 5-phosphate + NADPH + H+ (R03313, EC 1.2.1.41). Catalysed by glutamate-5-semialdehyde dehydrogenase: F1C15_04045.
(3) L-Glutamate 5-semialdehyde <=> (S)-1-Pyrroline-5-carboxylate. L-Glutamate 5-semialdehyde <=> (S)-1-Pyrroline-5-carboxylate + H2O (R03314). Non-enzymatic.
(4) (S)-1-Pyrroline-5-carboxylate <=> L-Proline. L-Proline + NADP+ <=> (S)-1-Pyrroline-5-carboxylate + NADPH + H+ (R01251, EC 1.5.1.2). Catalysed by pyrroline-5-carboxylate reductase: proC (F1C15_13210).

Proline degradation, proline => glutamate (module M00970, complete in this genome):
(1) L-Proline => (S)-1-Pyrroline-5-carboxylate. L-Proline + Quinone <=> (S)-1-Pyrroline-5-carboxylate + Hydroquinone (R01253, EC 1.5.5.2). Catalysed by RHH-type transcriptional regulator, proline utilization regulon repressor / proline dehydrogenase / delta 1-pyrroline-5-carboxylate dehydrogenase: F1C15_06385, F1C15_08730.
(2) (S)-1-Pyrroline-5-carboxylate <=> L-Glutamate 5-semialdehyde. L-Glutamate 5-semialdehyde <=> (S)-1-Pyrroline-5-carboxylate + H2O (R03314). Non-enzymatic.
(3) L-Glutamate 5-semialdehyde => L-Glutamate. L-Glutamate 5-semialdehyde + NADP+ + H2O <=> L-Glutamate + NADPH + H+ (R13148, EC 1.2.1.88). Catalysed by RHH-type transcriptional regulator, proline utilization regulon repressor / proline dehydrogenase / delta 1-pyrroline-5-carboxylate dehydrogenase: F1C15_06385, F1C15_08730.

Proline metabolism (module M00972, partly present):
(1) L-Ornithine <=> L-Glutamate 5-semialdehyde. L-Ornithine + 2-Oxoglutarate <=> L-Glutamate 5-semialdehyde + L-Glutamate (R00667, EC 2.6.1.13). Catalysed by ornithine--oxo-acid transaminase: rocD (F1C15_08715).
(2) L-Glutamate 5-semialdehyde <=> (S)-1-Pyrroline-5-carboxylate. L-Glutamate 5-semialdehyde <=> (S)-1-Pyrroline-5-carboxylate + H2O (R03314). Non-enzymatic.
(3) (S)-1-Pyrroline-5-carboxylate <=> L-Proline. L-Proline + NAD+ <=> (S)-1-Pyrroline-5-carboxylate + NADH + H+ (R01248, EC 1.5.1.2). Catalysed by pyrroline-5-carboxylate reductase: proC. Alternatively: Reaction R01251 (proC), as in step 4 of module M00015.
(4) L-Proline => (S)-1-Pyrroline-5-carboxylate. Reaction R01253 (F1C15_06385, F1C15_08730), as in step 1 of module M00970.

Polyamine biosynthesis, arginine => ornithine => putrescine (module M00134, partly present):
(1) L-Arginine => L-Ornithine. L-Arginine + H2O <=> L-Ornithine + Urea (R00551, EC 3.5.3.1). Catalysed by arginase: F1C15_15310. Alternatively: L-Arginine + 2 H2O <=> L-Ornithine + CO2 + 2 Ammonia (R13308, EC 3.5.3.27). Catalysed by arginine dihydrolase: F1C15_08720.
(2) L-Ornithine => Putrescine. Reaction R00670. No gene is listed for this step.

Further reactions:
4-Guanidinobutanamide => 4-Guanidinobutanoate. 4-Guanidinobutanamide + H2O <=> 4-Guanidinobutanoate + Ammonia (R03180, EC 3.5.1.4). Catalysed by amidase: F1C15_05900, F1C15_11030, F1C15_12260, F1C15_15245.
Putrescine => N-Acetylputrescine. Acetyl-CoA + Putrescine <=> CoA + N-Acetylputrescine (R01154, EC 2.3.1.57). Catalysed by diamine N-acetyltransferase: F1C15_07020.
Creatinine <=> Creatine. Creatinine + H2O <=> Creatine (R01884, EC 3.5.2.10). Catalysed by creatinine amidohydrolase: F1C15_02955, F1C15_05855.
Creatinine => N-Methylhydantoin. Creatinine + H2O <=> N-Methylhydantoin + Ammonia (R02922, EC 3.5.4.21). Catalysed by cytosine/creatinine deaminase: F1C15_05830.
L-Glutamate 5-semialdehyde => L-Glutamate. L-Glutamate 5-semialdehyde + NAD+ + H2O <=> L-Glutamate + NADH + H+ (R00245, EC 1.2.1.88). Catalysed by RHH-type transcriptional regulator, proline utilization regulon repressor / proline dehydrogenase / delta 1-pyrroline-5-carboxylate dehydrogenase: F1C15_06385, F1C15_08730.
(S)-1-Pyrroline-5-carboxylate => L-Glutamate. (S)-1-Pyrroline-5-carboxylate + NAD+ + 2 H2O <=> L-Glutamate + NADH + H+ (R00707, EC 1.2.1.88). Catalysed by RHH-type transcriptional regulator, proline utilization regulon repressor / proline dehydrogenase / delta 1-pyrroline-5-carboxylate dehydrogenase: F1C15_06385, F1C15_08730.
L-1-Pyrroline-3-hydroxy-5-carboxylate => Hydroxyproline. Hydroxyproline + NAD+ <=> L-1-Pyrroline-3-hydroxy-5-carboxylate + NADH + H+ (R03291, EC 1.5.1.2). Catalysed by pyrroline-5-carboxylate reductase: proC.
L-1-Pyrroline-3-hydroxy-5-carboxylate => Hydroxyproline. Hydroxyproline + NADP+ <=> L-1-Pyrroline-3-hydroxy-5-carboxylate + NADPH + H+ (R03293, EC 1.5.1.2). Catalysed by pyrroline-5-carboxylate reductase: proC.
L-4-Hydroxyglutamate semialdehyde => L-erythro-4-Hydroxyglutamate. L-erythro-4-Hydroxyglutamate + NADH + H+ <=> L-4-Hydroxyglutamate semialdehyde + NAD+ + H2O (R05051, EC 1.2.1.88). Catalysed by RHH-type transcriptional regulator, proline utilization regulon repressor / proline dehydrogenase / delta 1-pyrroline-5-carboxylate dehydrogenase: F1C15_06385, F1C15_08730.
L-erythro-4-Hydroxyglutamate => (4R)-4-Hydroxy-2-oxoglutarate. L-erythro-4-Hydroxyglutamate + 2-Oxoglutarate <=> (4R)-4-Hydroxy-2-oxoglutarate + L-Glutamate (R05052, EC 2.6.1.1). Catalysed by aspartate aminotransferase: F1C15_13440.
L-1-Pyrroline-3-hydroxy-5-carboxylate => L-erythro-4-Hydroxyglutamate. L-1-Pyrroline-3-hydroxy-5-carboxylate + NAD+ + 2 H2O <=> L-erythro-4-Hydroxyglutamate + NADH + H+ (R04444, EC 1.2.1.88). Catalysed by RHH-type transcriptional regulator, proline utilization regulon repressor / proline dehydrogenase / delta 1-pyrroline-5-carboxylate dehydrogenase: F1C15_06385, F1C15_08730.
L-1-Pyrroline-3-hydroxy-5-carboxylate => L-erythro-4-Hydroxyglutamate. L-1-Pyrroline-3-hydroxy-5-carboxylate + NADP+ + 2 H2O <=> L-erythro-4-Hydroxyglutamate + NADPH + H+ (R04445, EC 1.2.1.88). Catalysed by RHH-type transcriptional regulator, proline utilization regulon repressor / proline dehydrogenase / delta 1-pyrroline-5-carboxylate dehydrogenase: F1C15_06385, F1C15_08730.

Modules complete in this genome:
Proline biosynthesis, glutamate => proline (M00015)
Proline degradation, proline => glutamate (M00970)
